D-Amino acid metabolism - Brasilonema sennae
KEGG pathway bsen00470
Organism: Brasilonema sennae (Prokaryotes > Bacteria > Cyanobacteriota > Brasilonema)
Projected from a reference pathway through KEGG orthologs, so not all of it need apply to this organism.
Only part of this genome's gene assignments is listed here.
Class: Metabolism > Metabolism of other amino acids

Reactions
- D-Glutamine => D-Glutamate. D-Glutamine + H2O <=> D-Glutamate + Ammonia (R01579, EC 3.5.1.2). Catalysed by glutaminase: DP114_30485.
- meso-2,6-Diaminoheptanedioate => L-Lysine. meso-2,6-Diaminoheptanedioate <=> L-Lysine + CO2 (R00451, EC 4.1.1.20). Catalysed by diaminopimelate decarboxylase: lysA (DP114_00870).
